(R)-pantothenate biosynthesis in Leeia aquatica

Class: Cofactor biosynthesis. Proteins placed by automatic annotation (unreviewed entries).

Sub-pathway: (R)-pantoate from 3-methyl-2-oxobutanoate
Step 1 of 2: 3-methyl-2-oxobutanoate hydroxymethyltransferase (EC 2.1.2.11). Genes: panB (HF682_16250, A0A847S045)
  (6R)-5,10-methylene-5,6,7,8-tetrahydrofolate + 3-methyl-2-oxobutanoate + H2O = 2-dehydropantoate + (6S)-5,6,7,8-tetrahydrofolate [RHEA:11824]

Sub-pathway: beta-alanine from L-aspartate
Step 1 of 1: aspartate 1-decarboxylase (EC 4.1.1.11). Genes: panD (HF682_12205, A0A847S266)
  L-aspartate + H(+) = beta-alanine + CO2 [RHEA:19497]

Sub-pathway: (R)-pantothenate from (R)-pantoate and beta-alanine
Step 1 of 1: pantoate--beta-alanine ligase (AMP-forming) (EC 6.3.2.1). Genes: panC (HF682_16255, A0A847S4Q1)
  (R)-pantoate + beta-alanine + ATP = (R)-pantothenate + AMP + diphosphate + H(+) [RHEA:10912]
